Protein biosynthesis > ribosome biogenesis > small ribosomal subunit (SSU) > SSU processome > pre-40S ribosomal subunit nuclear assembly > MPP10 module > assembly factor (Mpp10)
Allium sativum, MapMan bin assignment (PLAZA 5.0)

Identifier: 17.1.3.2.1.1.3
Parent bin: Protein biosynthesis > ribosome biogenesis > small ribosomal subunit (SSU) > SSU processome > pre-40S ribosomal subunit nuclear assembly > MPP10 module

Genes assigned to this bin (1):
- Asa2G03679
